Organism: Thermocrinis albus DSM 14484. Proteins placed by automatic annotation (unreviewed entries).

Sub-pathway: FAD from FMN
Step 1 of 1: FAD synthase (EC 2.7.7.2); riboflavin kinase (EC 2.7.1.26). Genes: Thal_0644 (D3SQ40)
  FMN + ATP + H(+) = FAD + diphosphate [RHEA:17237]
  riboflavin + ATP = FMN + ADP + H(+) [RHEA:14357]

Pathway: FAD biosynthesis (cofactor biosynthesis) in Thermocrinis albus DSM 14484.
